Amino acids and related molecules in Aneurinibacillus tyrosinisolvens LL 002
Subsystem of EMBL GEMs Aneurinibacillus tyrosinisolvens LL 002, a genome-scale metabolic model of Aneurinibacillus tyrosinisolvens LL 002. It holds 26 reactions and 23 genes.
The model file names no subsystems; reactions are grouped by the subsystem or pathway that their identifiers have in BiGG, VMH, KEGG or MetaCyc, so a group may be only a fragment of its pathway.

reaction | equation | compartment | EC | gene rule | PMID
ACODA_1: Acetylornithine deacetylase | N2-Acetyl-L-ornithine + H2O → Acetate + L Ornithine | cytosol | 3.5.1.14, 3.5.1.16 | WP_047154854.1 | -
ADPDA: N6 acetyl LL 2 6 diaminoheptanedioate amidohydrolase | H2O + N6 Acetyl LL 2 6 diaminopimelate ⇌ LL-2,6-Diaminoheptanedioate + Acetate | cytosol | - | WP_047150333.1 | -
OCBT_1: Ornithine carbamoyltransferase | Carbamoyl phosphate + L Ornithine ⇌ L-Citrulline + H+ + Phosphate | cytosol | 2.1.3.3 | WP_047153520.1 | -
ORNTA_1: Ornithine transaminase | 2-Oxoglutarate + L Ornithine → L-Glutamate + L-Glutamate 5-semialdehyde | cytosol | 2.6.1.13 | WP_047150396.1 | -
APTA1i: Acetyl L L diaminopimelate aminotransferase | L-Glutamate + N Acetyl L 2 amino 6 oxopimelate → 2-Oxoglutarate + N6 Acetyl LL 2 6 diaminopimelate | cytosol | - | WP_047153114.1 | -
HSTPTr: Histidinol phosphate transaminase | L-Glutamate + 3-(Imidazol-4-yl)-2-oxopropyl phosphate → 2-Oxoglutarate + H+ + L-Histidinol phosphate | cytosol | 2.6.1.9 | WP_047152616.1 or WP_047153498.1 | -
ORNTAC_1: Ornithine transacetylase | N2-Acetyl-L-ornithine + L-Glutamate ⇌ N-Acetyl-L-glutamate + L Ornithine | cytosol | 2.3.1.35 | - | -
APATi: Tetrahydrodipicolinate acetyltransferase | Acetyl-CoA + H2O + 2,3,4,5-Tetrahydrodipicolinate → CoA + N Acetyl L 2 amino 6 oxopimelate | cytosol | 2.3.1.-, 2.3.1.89 | WP_047150334.1 | -
ARGN_1: Arginase | L-Arginine + H2O → Urea + L Ornithine | cytosol | 3.5.3.1 | WP_047155372.1 | -
DAAOP: D alanyl aminopeptidase | D-Alanyl-D-alanine + H2O → 2 D-Alanine | extracellular space | 3.4.13.22 | WP_047155517.1 | -
DHAD3: Dihydroxy acid dehydratase  2 3 dihydroxy 3 methylpentanoate | (R)-2,3-Dihydroxy-3-methylpentanoate → H2O + R 2 Oxo 3 methylpentanoate | cytosol | - | WP_047154443.1 | -
ILEDHr: Isoleucine dehydrogenase | H2O + L-Isoleucine + NAD+ ⇌ H+ + NADH + Ammonium + R 2 Oxo 3 methylpentanoate | cytosol | 1.4.1.20, 1.4.1.9 | WP_047151941.1 | -
DM1PE: 2 3 diketo 5 methylthiopentyl 1 phosphate enolase | 2,3-diketo-5-methylthio-1-phosphopentane ⇌ H+ + 2 hydroxy 3 keto 5 methylthiopentenyl 1 phosphate | cytosol | 3.1.3.77, 5.3.2.5 | WP_047152380.1 | -
HKM1PP: 2 hydroxy 3 keto 5 methylthiopentenyl 1 phosphate phophatase | H2O + 2 hydroxy 3 keto 5 methylthiopentenyl 1 phosphate → H+ + Phosphate + 1 2 dihydroxy 3 keto 5 methylthiopentene | cytosol | - | WP_047152379.1 | -
HIBD: 3 hydroxyisobutyrate dehydrogenase | NAD+ + 3-Hydroxy-2-methylpropanoate → H+ + NADH + 2R 2 Methyl 3 oxopropanoate | cytosol | - | WP_047154730.1 | -
IG3PS_1: Imidazole glycerol 3 phosphate synthase | L-Glutamine + 5-[(5-phospho-1-deoxyribulos-1-ylamino)methylideneamino]-1-(5-phosphoribosyl)imidazole-4-carboxamide → 5-Amino-1-(5-Phospho-D-ribosyl)imidazole-4-carboxamide + D-erythro-1-(Imidazol-4-yl)glycerol 3-phosphate + L-Glutamate + 2 H+ | cytosol | 2.4.2.-, 4.1.3.-, 4.3.2. | WP_047153496.1 | -
IGPDH_1: Imidazoleglycerol phosphate dehydratase | D-erythro-1-(Imidazol-4-yl)glycerol 3-phosphate + H+ → H2O + 3-(Imidazol-4-yl)-2-oxopropyl phosphate | cytosol | 4.2.1.19 | WP_047153499.1 | -
IZPN_1: Imidazolonepropionase | H2O + 4-Imidazolone-5-propanoate → N-Formimidoyl-L-glutamate | cytosol | 3.5.2, 3.5.2.7 | WP_047152251.1 | -
FGLU_1: Formimidoylglutamase | H2O + N-Formimidoyl-L-glutamate → L-Glutamate + Formamide | cytosol | 3.5.3.8 | WP_047152249.1 | -
MMSDHir: Methylmalonate semialdehyde dehydrogenase  acylating | CoA + NAD+ + S Methylmalonate semialdehyde → CO2 + NADH + Propanoyl-CoA | cytosol | - | WP_047154188.1 | -
PRAMPC_1: Phosphoribosyl AMP cyclohydrolase | H+ + H2O + 1-(5-Phosphoribosyl)-AMP → 1-(5-Phosphoribosyl)-5-[(5-phosphoribosylamino)methylideneamino]imidazole-4-carboxamide | cytosol | 3.5.4.19 | WP_047153495.1 | -
RHCYS: 5 deoxyribos 5 ylhomocysteinase | H2O + S-Ribosyl-L-homocysteine → L-Homocysteine + D-Ribose | cytosol | 4.4.1.21 | - | -
SHSL3: O succinylhomoserine lyase  methanethiol | O-Succinyl-L-homoserine + Methanethiol → H+ + L-Methionine + Succinate | cytosol | 4.2.99.9 | - | -
METSR_S2: L methionine S oxide reductase  H2O2 | Hydrogen peroxide + L-Methionine → H2O + L Methionine S oxide | cytosol | - | WP_047150346.1 | -
METSR_S1: L methionine S oxide reductase  trdrd | Reduced thioredoxin + L Methionine S oxide → H2O + L-Methionine + Oxidized thioredoxin | cytosol | 1.8.4.13, 1.8.4.14 | WP_047150346.1 | -
TRPAS1: Tryptophanase  L cysteine | L-Cysteine + H2O → H+ + Hydrogen sulfide + Ammonium + Pyruvate | cytosol | 4.4.1.1, 4.4.1.28, 4.4.1.8 | WP_047152948.1 | -